Protoporphyrin-IX biosynthesis in Chondromyces apiculatus DSM 436

Class: Porphyrin-containing compound metabolism. Proteins placed by automatic annotation (unreviewed entries).

Sub-pathway: 5-aminolevulinate from L-glutamyl-tRNA(Glu)
Step 1 of 2: glutamyl-tRNA reductase (EC 1.2.1.70). Genes: hemA (CAP_7198, A0A017T095)
  (S)-4-amino-5-oxopentanoate + tRNA(Glu) + NADP(+) = L-glutamyl-tRNA(Glu) + NADPH + H(+) [RHEA:12344]
Step 2 of 2: glutamate-1-semialdehyde 2,1-aminomutase (EC 5.4.3.8). Genes: hemL (CAP_9035, A0A017SVG0)
  (S)-4-amino-5-oxopentanoate = 5-aminolevulinate [RHEA:14265]

Sub-pathway: coproporphyrinogen-III from 5-aminolevulinate
Step 1 of 4: porphobilinogen synthase (EC 4.2.1.24). Genes: CAP_3115 (A0A017T9I7)
  2 5-aminolevulinate = porphobilinogen + 2 H2O + H(+) [RHEA:24064]
Step 2 of 4: hydroxymethylbilane synthase (EC 2.5.1.61). Genes: hemC (CAP_7197, A0A017T1I8)
  4 porphobilinogen + H2O = hydroxymethylbilane + 4 NH4(+) [RHEA:13185]
Step 4 of 4: uroporphyrinogen decarboxylase (EC 4.1.1.37). Genes: hemE (CAP_7271, A0A017SZZ5)
  uroporphyrinogen III + 4 H(+) = coproporphyrinogen III + 4 CO2 [RHEA:19865]

Not placed at a step:
Other members. Genes: CAP_2713 (A0A017TIX3)
